Organism: Mus musculus (translated from human by orthology)
Evidence: text mining, prediction, high-throughput screens or automatic expansion of pathway diagrams; not curated as such by hand

Text-mined or predicted regulation:
1. Transcription factors without a cited paper, each regulates transcription of [this gene product]: Cebpa, Ets1, Hnf4a, Mitf, Tfap2c [PAZAR, DoRothEA confidence D]; Glyr1, Six5, Zbtb11 [ReMap, DoRothEA confidence D]

Target: Polr1b
Identifier: P70700
Protein name: DNA-directed RNA polymerase I subunit RPA2